Organism: Streptomyces dioscori. Proteins placed by automatic annotation (unreviewed entries).

Sub-pathway: isopentenyl diphosphate from 1-deoxy-D-xylulose 5-phosphate
Step 1 of 6: 1-deoxy-D-xylulose-5-phosphate reductoisomerase (EC 1.1.1.267). Genes: dxr (C6Y14_39465, A0A2P8PV76)
  2-C-methyl-D-erythritol 4-phosphate + NADP(+) = 1-deoxy-D-xylulose 5-phosphate + NADPH + H(+) [RHEA:13717]
Step 2 of 6: 2-C-methyl-D-erythritol 4-phosphate cytidylyltransferase (EC 2.7.7.60). Genes: ispD (C6Y14_05140, A0A2P8QDV7)
  2-C-methyl-D-erythritol 4-phosphate + CTP + H(+) = 4-CDP-2-C-methyl-D-erythritol + diphosphate [RHEA:13429]
Step 3 of 6: 4-(cytidine 5'-diphospho)-2-C-methyl-D-erythritol kinase (EC 2.7.1.148). Genes: ispE (C6Y14_06885, A0A2P8QDK7)
  4-CDP-2-C-methyl-D-erythritol + ATP = 4-CDP-2-C-methyl-D-erythritol 2-phosphate + ADP + H(+) [RHEA:18437]
Step 4 of 6: 2-C-methyl-D-erythritol 2,4-cyclodiphosphate synthase (EC 4.6.1.12). Genes: ispF (C6Y14_05145, A0A2P8QDW8)
  4-CDP-2-C-methyl-D-erythritol 2-phosphate = 2-C-methyl-D-erythritol 2,4-cyclic diphosphate + CMP [RHEA:23864]
Step 5 of 6: (E)-4-hydroxy-3-methylbut-2-enyl-diphosphate synthase (flavodoxin) (EC 1.17.7.3). Genes: ispG (C6Y14_39455, A0A2P8PV75), ispG (C6Y14_29765, A0A2P8Q0R0)
  (2E)-4-hydroxy-3-methylbut-2-enyl diphosphate + oxidized [flavodoxin] + H2O + 2 H(+) = 2-C-methyl-D-erythritol 2,4-cyclic diphosphate + reduced [flavodoxin] [RHEA:43604]
Step 6 of 6: 4-hydroxy-3-methylbut-2-enyl diphosphate reductase (EC 1.17.7.4). Genes: ispH (C6Y14_31310, A0A2P8PZF5)
  dimethylallyl diphosphate + 2 oxidized [2Fe-2S]-[ferredoxin] + H2O = (2E)-4-hydroxy-3-methylbut-2-enyl diphosphate + 2 reduced [2Fe-2S]-[ferredoxin] + 2 H(+) [RHEA:24825]
  isopentenyl diphosphate + 2 oxidized [2Fe-2S]-[ferredoxin] + H2O = (2E)-4-hydroxy-3-methylbut-2-enyl diphosphate + 2 reduced [2Fe-2S]-[ferredoxin] + 2 H(+) [RHEA:24488]

Pathway: isopentenyl diphosphate biosynthesis via DXP pathway (isoprenoid biosynthesis) in Streptomyces dioscori.
